UDP-N-acetyl-alpha-D-glucosamine biosynthesis in Aspergillus flavus NRRL3357

Class: Nucleotide-sugar biosynthesis. Proteins placed by automatic annotation (unreviewed entries).

Sub-pathway: N-acetyl-alpha-D-glucosamine 1-phosphate from alpha-D-glucosamine 6-phosphate (route I)
Step 1 of 2: glucosamine-phosphate N-acetyltransferase (EC 2.3.1.4). Genes: F9C07_8811 (B8NKG0)
  D-glucosamine 6-phosphate + acetyl-CoA = N-acetyl-D-glucosamine 6-phosphate + CoA + H(+) [RHEA:10292]
Step 2 of 2: phosphoacetylglucosamine mutase (EC 5.4.2.3). Genes: F9C07_9793 (A0A7U2MDB1)
  N-acetyl-alpha-D-glucosamine 1-phosphate = N-acetyl-D-glucosamine 6-phosphate [RHEA:23804]

Sub-pathway: alpha-D-glucosamine 6-phosphate from D-fructose 6-phosphate
Step 1 of 1: glutamine--fructose-6-phosphate transaminase (isomerizing) (EC 2.6.1.16). Genes: F9C07_2277251 (B8N2M1)
  D-fructose 6-phosphate + L-glutamine = D-glucosamine 6-phosphate + L-glutamate [RHEA:13237]

Not placed at a step:
Other members. Genes: F9C07_12675 (A0A7U2MZF5)
